# Amino acid metabolism > biosynthesis > aspartate family > aspartate-derived amino acids > bifunctional homoserine dehydrogenase and aspartate kinase

Organism: Miscanthus sinensis
Source: MapMan bin assignment (PLAZA 5.0)

Genes assigned to this bin (4):
Misin03G131700, MisinT442700, MisinT463300, Misin04G145900

Identifier: 4.1.2.2.4
Parent bin: Amino acid metabolism > biosynthesis > aspartate family > aspartate-derived amino acids
